Brassinosteroid biosynthesis - Selaginella moellendorffii
KEGG pathway smo00905
Organism: Selaginella moellendorffii (Eukaryotes > Plants > other Vascular plants > Ferns)
The steps and any description are KEGG's general ones. This genome's genes are matched to them by orthology.
Class: Metabolism > Metabolism of terpenoids and polyketides

Reactions:
  (22S)-22-Hydroxycampest-4-en-3-one => 22alpha-Hydroxy-5alpha-campestan-3-one. (22S)-22-Hydroxycampest-4-en-3-one + NADPH + H+ <=> 22alpha-Hydroxy-5alpha-campestan-3-one + NADP+ (R07447, EC 1.3.1.22). Catalysed by steroid 5-alpha-reductase: DET2B-2 (SELMODRAFT_116608), DET2A-1 (SELMODRAFT_132835), DET2A-2 (SELMODRAFT_133944), DET2B-1 (SELMODRAFT_233670).
  22alpha-Hydroxy-5alpha-campestan-3-one => 3-Dehydro-6-deoxoteasterone. 22alpha-Hydroxy-5alpha-campestan-3-one + [Reduced NADPH---hemoprotein reductase] + Oxygen <=> 3-Dehydro-6-deoxoteasterone + [Oxidized NADPH---hemoprotein reductase] + H2O (R07791, EC 1.14.14.147). Catalysed by 3-epi-6-deoxocathasterone 23-monooxygenase: ROT3B-1 (SELMODRAFT_151754), CYP90E3 (SELMODRAFT_157387), ROT3A-2 (SELMODRAFT_182839).
  Campest-4-en-3-one => 5alpha-Campestan-3-one. Campest-4-en-3-one + NADPH + H+ <=> 5alpha-Campestan-3-one + NADP+ (R07429, EC 1.3.1.22). Catalysed by steroid 5-alpha-reductase: DET2B-2, DET2A-1, DET2A-2, DET2B-1.
  6-Deoxocathasterone => 6-Deoxoteasterone. 6-Deoxocathasterone + Oxygen <=> 6-Deoxoteasterone + H2O (R07448, EC 1.14.-.-). Catalysed by 3-epi-6-deoxocathasterone 23-monooxygenase: ROT3B-1, CYP90E3, ROT3A-2.
  3-epi-6-Deoxocathasterone => 6-Deoxotyphasterol. 3-epi-6-Deoxocathasterone + [Reduced NADPH---hemoprotein reductase] + Oxygen <=> 6-Deoxotyphasterol + [Oxidized NADPH---hemoprotein reductase] + H2O (R07792, EC 1.14.14.147). Catalysed by 3-epi-6-deoxocathasterone 23-monooxygenase: ROT3B-1, CYP90E3, ROT3A-2.
  Cathasterone => Teasterone. Cathasterone + Oxygen + Reduced acceptor <=> Teasterone + H2O + Acceptor (R07431, EC 1.14.-.-). Catalysed by 3-epi-6-deoxocathasterone 23-monooxygenase: ROT3B-1, CYP90E3, ROT3A-2.
  (22S)-22-Hydroxycampest-4-en-3-one => (22R,23R)-22,23-Dihydroxy-campest-4-en-3-one. (22S)-22-Hydroxycampest-4-en-3-one + [Reduced NADPH---hemoprotein reductase] + Oxygen <=> (22R,23R)-22,23-Dihydroxy-campest-4-en-3-one + [Oxidized NADPH---hemoprotein reductase] + H2O (R07787, EC 1.14.14.147). Catalysed by 3-epi-6-deoxocathasterone 23-monooxygenase: ROT3B-1, CYP90E3, ROT3A-2.
  22alpha-Hydroxy-campesterol => (22R,23R)-22,23-Dihydroxycampesterol. 22alpha-Hydroxy-campesterol + [Reduced NADPH---hemoprotein reductase] + Oxygen <=> (22R,23R)-22,23-Dihydroxycampesterol + [Oxidized NADPH---hemoprotein reductase] + H2O (R07786, EC 1.14.14.147). Catalysed by 3-epi-6-deoxocathasterone 23-monooxygenase: ROT3B-1, CYP90E3, ROT3A-2.
